Organism: Clostridium collagenovorans DSM 3089. Proteins placed by automatic annotation (unreviewed entries).

Member: phosphate propanoyltransferase (EC 2.3.1.222). Genes: SAMN02745196_00522 (A0A1M5TCN4)
  propanoyl-CoA + phosphate = propanoyl phosphate + CoA [RHEA:28046]

Pathway: 1,2-propanediol degradation (polyol metabolism) in Clostridium collagenovorans DSM 3089.
